# Cell wall organisation > pectin > rhamnogalacturonan I > biosynthesis > 1,5-alpha-arabinosyltransferase

Organism: Arabidopsis thaliana
Source: MapMan bin assignment (PLAZA 5.0)

Genes assigned to this bin (2):
- ARAD1 (Exostosin family protein)
- ARAD2 (Exostosin family protein)

Identifier: 21.3.2.1.2
Parent bin: Cell wall organisation > pectin > rhamnogalacturonan I > biosynthesis
